MapMan bin: RNA processing > ribonuclease activities > RNA-dependent RNase P complex > component RPP25/POP6 or RPP20/POP7
Species: Pisum sativum
Database: MapMan bin assignment (PLAZA 5.0)
Identifier: 16.6.3.6
Parent bin: RNA processing > ribonuclease activities > RNA-dependent RNase P complex

Genes assigned to this bin (3):
- Psat3g143840
- Psat5g064200
- Psat5g064240
